Polypeptide chain elongation in Pantoea wallisii

Class: Protein biosynthesis. Proteins placed by automatic annotation (unreviewed entries).

Other members. Genes: efp (HA48_07415, A0A1X1DBB5)
